Organism: Secundilactobacillus kimchicus JCM 15530. Proteins placed by automatic annotation (unreviewed entries).

Member: acyl phosphate:glycerol-3-phosphate acyltransferase (EC 2.3.1.275). Genes: plsY (FC96_GL000277, A0A0R1HV26)
  an acyl phosphate + sn-glycerol 3-phosphate = a 1-acyl-sn-glycero-3-phosphate + phosphate [RHEA:34075]
Member: phosphate acyltransferase (EC 2.3.1.274). Genes: plsX (FC96_GL000217, A0A0R1HR26)
  a fatty acyl-[ACP] + phosphate = an acyl phosphate + holo-[ACP] [RHEA:42292]

Pathway: phospholipid metabolism (lipid metabolism) in Secundilactobacillus kimchicus JCM 15530.
